RNA processing > RNA export
Zea mays, MapMan bin assignment (MapMan store resource 537)

Identifier: 16.3
Parent bin: RNA processing
Child terms with annotated genes: RNA processing > RNA export > receptor-mediated nuclear transport (7); RNA processing > RNA export > TREX/THO ribonucleoparticle (RNP) trafficking complex (22); RNA processing > RNA export > TREX-2 ribonucleoparticle (RNP) trafficking complex (10); RNA processing > RNA export > mRNA export regulation (7)

RNA processing > RNA export > receptor-mediated nuclear transport (7):
LOC100278489, LOC100283725, LOC100384700, LOC100502008, LOC103633416, LOC103635172, LOC103647839

RNA processing > RNA export > TREX/THO ribonucleoparticle (RNP) trafficking complex (22):
LOC100193488, LOC100279524, LOC100192866, LOC103652539, LOC100278324, LOC100193327, LOC100192649, LOC100272607, LOC100304252, LOC100191475, LOC100280157, LOC100276530, LOC103632647, LOC100286049, LOC100285144, LOC100283954, LOC100280336, Zm00001d011150, LOC100272743, LOC100278712, LOC103631020, LOC100273717

RNA processing > RNA export > TREX-2 ribonucleoparticle (RNP) trafficking complex (10):
LOC100193209, LOC100279473, LOC100280804, LOC100283515, LOC100284444, LOC100285717, LOC103633501, LOC103635767, LOC103639133, Zm00001d022346

RNA processing > RNA export > mRNA export regulation (7):
LOC103655932, LOC103625787, Zm00001d049879, Zm00001d041431, LOC100193503, LOC103644232, LOC100276843
